Organism: Porifericola rhodea NBRC 107748, genome GCF_030506305.1 (Bacteroidota); 8 of 9 orthologous groups of one pathway present.

- LpxA, Acyl-[acyl carrier protein]--UDP-N-acetylglucosamine O-acyltransferase (COG1043; EC 2.3.1.129): PZB74_RS05410 (WP_302241341.1, 259 aa)
- LpxC, UDP-3-O-acyl-N-acetylglucosamine deacetylase (COG0774; EC 3.5.1.108): PZB74_RS05415 (WP_302242751.1, 464 aa)
- LpxD, UDP-3-O-[3-hydroxymyristoyl] glucosamine N-acyltransferase (COG1044; EC 2.3.1.191): PZB74_RS05420 (WP_302242752.1, 347 aa)
- LpxB, Lipid A disaccharide synthetase (COG0763; EC 2.4.1.182): PZB74_RS17300 (WP_302238411.1, 376 aa)
- LpxK, Tetraacyldisaccharide-1-P 4'-kinase (Lipid A 4'-kinase) (COG1663; EC 2.7.1.130): PZB74_RS10150 (WP_302242489.1, 365 aa)
- KdsB, CMP-2-keto-3-deoxyoctulosonic acid synthetase (COG1212; EC 2.7.7.38): PZB74_RS11850 (WP_302236219.1, 247 aa)
- KdtA, 3-deoxy-D-manno-octulosonic-acid transferase (COG1519; EC 2.4.99.12;EC 2.4.99.13): PZB74_RS06990 (WP_302241711.1, 414 aa)
- LpxP, Palmitoleoyl-ACP: Kdo2-lipid-IV acyltransferase (COG1560; EC 2.3.1.242): PZB74_RS00450 (WP_302239865.1, 288 aa)
Not found in this genome: KdsA (COG2877)

Pathway or system: Lipid A biosynthesis.
